Isoprenoid biosynthesis in Aquisphaera giovannonii OJF2

Genome GCF_008087625.1 (Planctomycetota); 10 of 18 orthologous groups present.

- GlpA, Glycerol-3-phosphate dehydrogenase (COG0578; EC 1.1.5.3): OJF2_RS28030 (WP_148596752.1, 520 aa)
  a quinone + sn-glycerol 3-phosphate = dihydroxyacetone phosphate + a quinol
- GpsA, Glycerol-3-phosphate dehydrogenase (COG0240; EC 1.1.1.94): OJF2_RS25780 (WP_148596355.1, 332 aa)
  (1) sn-glycerol 3-phosphate + NAD(+) = dihydroxyacetone phosphate + NADH + H(+). (2) sn-glycerol 3-phosphate + NADP(+) = dihydroxyacetone phosphate + NADPH + H(+)
- GldA, Glycerol dehydrogenase (COG0371; EC 1.1.1.6): OJF2_RS33590 (WP_148597731.1, 449 aa), OJF2_RS35150 (WP_148598010.1, 350 aa)
  glycerol + NAD(+) = dihydroxyacetone + NADH + H(+)
- Dxr, 1-deoxy-D-xylulose 5-phosphate reductoisomerase (COG0743; EC 1.1.1.267): OJF2_RS28790 (WP_148596882.1, 389 aa)
  2-C-methyl-D-erythritol 4-phosphate + NADP(+) = 1-deoxy-D-xylulose 5-phosphate + NADPH + H(+)
- IspA, Geranylgeranyl pyrophosphate synthase (COG0142; EC 2.5.1.10): OJF2_RS17595 (WP_148594907.1, 335 aa), OJF2_RS30765 (WP_148597227.1, 313 aa)
  isopentenyl diphosphate + (2E)-geranyl diphosphate = (2E,6E)-farnesyl diphosphate + diphosphate
- IspD, 2-C-methyl-D-erythritol 4-phosphate cytidylyltransferase (COG1211; EC 2.7.7.60): OJF2_RS12395 (WP_148594003.1, 264 aa)
  2-C-methyl-D-erythritol 4-phosphate + CTP + H(+) = 4-CDP-2-C-methyl-D-erythritol + diphosphate
- IspE, 4-diphosphocytidyl-2-C-methyl-D-erythritol 2-phosphate synthase (COG1947; EC 2.7.1.148): OJF2_RS27355 (WP_148596633.1, 292 aa)
  4-CDP-2-C-methyl-D-erythritol + ATP = 4-CDP-2-C-methyl-D-erythritol 2-phosphate + ADP + H(+)
- IspF, 2-C-methyl-D-erythritol 2,4-cyclodiphosphate synthase (COG0245; EC 4.6.1.12): OJF2_RS27005 (WP_148596571.1, 159 aa)
  4-CDP-2-C-methyl-D-erythritol 2-phosphate = 2-C-methyl-D-erythritol 2,4-cyclic diphosphate + CMP
- IspG, 4-hydroxy-3-methylbut-2-enyl diphosphate synthase IspG/GcpE (COG0821; EC 1.17.7.1;EC 1.17.7.3): OJF2_RS07635 (WP_148592714.1, 389 aa)
  (2E)-4-hydroxy-3-methylbut-2-enyl diphosphate + 2 oxidized [2Fe-2S]-[ferredoxin] + H2O = 2-C-methyl-D-erythritol 2,4-cyclic diphosphate + 2 reduced [2Fe-2S]-[ferredoxin] + H(+); (2E)-4-hydroxy-3-methylbut-2-enyl diphosphate + oxidized [flavodoxin] + H2O + 2 H(+) = 2-C-methyl-D-erythritol 2,4-cyclic diphosphate + reduced [flavodoxin]
- IspH, 4-Hydroxy-3-methylbut-2-enyl diphosphate reductase IspH (COG0761; EC 1.17.7.4): OJF2_RS14140 (WP_148594305.1, 306 aa), OJF2_RS40740 (WP_246196131.1, 1149 aa)
  (1) isopentenyl diphosphate + 2 oxidized [2Fe-2S]-[ferredoxin] + H2O = (2E)-4-hydroxy-3-methylbut-2-enyl diphosphate + 2 reduced [2Fe-2S]-[ferredoxin] + 2 H(+). (2) dimethylallyl diphosphate + 2 oxidized [2Fe-2S]-[ferredoxin] + H2O = (2E)-4-hydroxy-3-methylbut-2-enyl diphosphate + 2 reduced [2Fe-2S]-[ferredoxin] + 2 H(+)
Not found in this genome: DAK1 (COG2376), PksG (COG3425), HMG1 (COG1257), ERG12 (COG1577), ERG8 (COG3890), MVD1 (COG3407), Idi (COG1443), LldD (COG1304)
